One subsystem of Path2Models BMID000000140638, a genome-scale metabolic model of Nematostella vectensis: 21 reactions and 21 genes.
The model assigns no subsystems; reactions are grouped by the KEGG pathway of their KEGG reaction, so a group may be only a fragment of its pathway. Arrows are two-way because the pipeline did not curate directions.

1. D-fructose-1,6-bisphosphate D-glyceraldehyde-3-phosphate-lyase (glycerone-phosphate-forming), EC 4.1.2.13
   D-fructofuranose 1,6-bisphosphate(4-) ⇌ D-glyceraldehyde 3-phosphate + glycerone phosphate  (intracellular)
   Genes: NEMVE_v1g244812

2. D-glyceraldehyde-3-phosphate aldose-ketose-isomerase, EC 5.3.1.1
   glycerone phosphate ⇌ D-glyceraldehyde 3-phosphate  (intracellular)
   Genes: NEMVE_v1g150703 or NEMVE_v1g166299 or NEMVE_v1g231584

3. D-Fructose 1-phosphate D-glyceraldehyde-3-phosphate-lyase, EC 4.1.2.13
   D-glyceraldehyde + glycerone phosphate ⇌ D-fructofuranose 1-phosphate(2-)  (intracellular)
   Genes: NEMVE_v1g244812

4. ATP:D-fructose 1-phosphotransferase, EC 2.7.1.3
   H(+) + ADP + D-fructofuranose 1-phosphate(2-) ⇌ beta-D-fructofuranose + ATP  (intracellular)
   Genes: NEMVE_v1g199886

5. D-Glucitol:NAD+ 2-oxidoreductase, EC 1.1.1.12, 1.1.1.14, 1.1.1.15, 1.1.1.9
   H(+) + NADH(2-) + beta-D-fructofuranose ⇌ D-glucitol + NAD(+)  (intracellular)
   Genes: NEMVE_v1g193535

6. alpha-D-Glucose aldose-ketose-isomerase, EC 5.3.1.5
   alpha-D-glucose ⇌ beta-D-fructofuranose  (intracellular)
   Genes: NEMVE_v1g229384

7. ATP:D-fructose 6-phosphotransferase, EC 2.7.1.1, 2.7.1.4
   H(+) + ADP + beta-D-fructofuranose 6-phosphate(2-) ⇌ beta-D-fructofuranose + ATP  (intracellular)
   Genes: NEMVE_v1g229061

8. Protein-N(pai)-phosphohistidine:sugar N(pai)-phosphotransferase, EC 2.7.1.69
   2 H(+) + Protein histidine + D-fructofuranose 1-phosphate(2-) ⇌ beta-D-fructofuranose + Protein N(pi)-phospho-L-histidine  (intracellular)
   Genes: NEMVE_v1g199886

9. Protein-N(pai)-phosphohistidine:sugar N(pai)-phosphotransferase, EC 2.7.1.69
   2 H(+) + D-mannopyranose 6-phosphate(2-) + Protein histidine ⇌ D-mannopyranose + Protein N(pi)-phospho-L-histidine  (intracellular)
   Genes: NEMVE_v1g229061

10. ATP:D-mannose 6-phosphotransferase, EC 2.7.1.1, 2.7.1.7
   H(+) + D-mannopyranose 6-phosphate(2-) + ADP ⇌ D-mannopyranose + ATP  (intracellular)
   Genes: NEMVE_v1g229061

11. D-Fructose-1,6-bisphosphate 1-phosphohydrolase, EC 3.1.3.11
   H2O + D-fructofuranose 1,6-bisphosphate(4-) ⇌ beta-D-fructofuranose 6-phosphate(2-) + phosphate  (intracellular)
   Genes: NEMVE_v1g172491 or NEMVE_v1g74095

12. beta-D-fructose-2,6-bisphosphate 2-phosphohydrolase, EC 3.1.3.25, 3.1.3.46
   H2O + beta-D-fructofuranose 2,6-bisphosphate(4-) ⇌ beta-D-fructofuranose 6-phosphate(2-) + phosphate  (intracellular)
   Genes: NEMVE_v1g234745 or NEMVE_v1g242088

13. D-mannose-6-phosphate aldose-ketose-isomerase, EC 5.3.1.8
   beta-D-fructofuranose 6-phosphate(2-) ⇌ D-mannopyranose 6-phosphate(2-)  (intracellular)
   Genes: NEMVE_v1g169651

14. D-mannose 6-phosphate 1,6-phosphomutase, EC 5.4.2.8
   alpha-D-mannose 1-phosphate(2-) ⇌ D-mannopyranose 6-phosphate(2-)  (intracellular)
   Genes: NEMVE_v1g159761

15. ATP:D-fructose-6-phosphate 1-phosphotransferase, EC 2.7.1.11
   H(+) + D-fructofuranose 1,6-bisphosphate(4-) + ADP ⇌ ATP + beta-D-fructofuranose 6-phosphate(2-)  (intracellular)
   Genes: NEMVE_v1g172491 or NEMVE_v1g74095

16. GDP-L-fucose:NADP+ 4-oxidoreductase (3,5-epimerizing), EC 1.1.1.271
   H(+) + GDP-4-dehydro-6-deoxy-alpha-D-mannose(2-) + NADPH ⇌ GDP-beta-L-fucose(2-) + NADP(+)  (intracellular)
   Genes: NEMVE_v1g124032

17. R03234, EC 1.1.1.-
   H(+) + NADPH + L-sorbose 1-phosphate ⇌ D-glucitol 6-phosphate + NADP(+)  (intracellular)
   Genes: NEMVE_v1g166265 or NEMVE_v1g190533

18. GDP-mannose 4,6-hydro-lyase (GDP-4-dehydro-6-deoxy-D-mannose-forming), EC 4.2.1.47
   H2O + GDP-4-dehydro-6-deoxy-alpha-D-mannose(2-) ⇌ GDP-alpha-D-mannose  (intracellular)
   Genes: NEMVE_v1g248392

19. GTP:alpha-D-mannose-1-phosphate guanylyltransferase, EC 2.7.7.13
   H(+) + GTP + alpha-D-mannose 1-phosphate(2-) ⇌ diphosphate(3-) + GDP-alpha-D-mannose  (intracellular)
   Genes: NEMVE_v1g162365 or NEMVE_v1g240817

20. GDP:D-mannose-1-phosphate guanylyltransferase, EC 2.7.7.22
   H(+) + GDP-alpha-D-mannose + phosphate ⇌ H(+) + GDP(2-) + alpha-D-mannose 1-phosphate(2-)  (intracellular)
   Genes: NEMVE_v1g162365 or NEMVE_v1g240817

21. ATP:6-deoxy-L-galactose 1-phosphotransferase, EC 2.7.1.52
   H(+) + beta-L-fucose 1-phosphate(2-) + ADP ⇌ ATP + L-fucose  (intracellular)
   Genes: NEMVE_v1g168454

Subsystem: Fructose and mannose metabolism